Trehalose biosynthesis in Streptomyces dysideae

Class: Glycan biosynthesis. Proteins placed by automatic annotation (unreviewed entries).

Member: trehalose-phosphatase (EC 3.1.3.12). Genes: AQJ91_14190 (A0A101V122)
  alpha,alpha-trehalose 6-phosphate + H2O = alpha,alpha-trehalose + phosphate [RHEA:23420]
Other members. Genes: AQJ91_21365 (A0A117S011)
